NAD(+) biosynthesis in Anaplasma centrale str. Israel

Class: Cofactor biosynthesis. Proteins placed by automatic annotation (unreviewed entries).

Sub-pathway: quinolinate from iminoaspartate
Step 1 of 1: quinolinate synthase (EC 2.5.1.72). Genes: nadA (ACIS_00098, D1ATC4)
  iminosuccinate + dihydroxyacetone phosphate = quinolinate + phosphate + 2 H2O + H(+) [RHEA:25888]

Sub-pathway: nicotinate D-ribonucleotide from quinolinate
Step 1 of 1: nicotinate-nucleotide diphosphorylase (carboxylating) (EC 2.4.2.19). Genes: nadC (ACIS_00107, D1ATD3)
  nicotinate beta-D-ribonucleotide + CO2 + diphosphate = quinolinate + 5-phospho-alpha-D-ribose 1-diphosphate + 2 H(+) [RHEA:12733]

Sub-pathway: deamido-NAD(+) from nicotinate D-ribonucleotide
Step 1 of 1: nicotinate-nucleotide adenylyltransferase (EC 2.7.7.18). Genes: ACIS_00867 (D1ASE1)
  nicotinate beta-D-ribonucleotide + ATP + H(+) = deamido-NAD(+) + diphosphate [RHEA:22860]

Sub-pathway: NAD(+) from deamido-NAD(+) (L-Gln route)
Step 1 of 1: NAD(+) synthase (glutamine-hydrolyzing) (EC 6.3.5.1). Genes: nadE (ACIS_00881, D1ASF3)
  deamido-NAD(+) + L-glutamine + ATP + H2O = L-glutamate + AMP + diphosphate + NAD(+) + H(+) [RHEA:24384]
